A KEGG organism pathway
Organism: Bibersteinia trehalosi USDA-ARS-USMARC-189 (Prokaryotes > Bacteria > other Gammaproteobacteria > Bibersteinia)
Genes are placed on KEGG's reference pathway by orthology. The organism may not use every step.

Reactions
- UDP-N-acetyl-alpha-D-glucosamine => UDP-N-acetyl-3-(1-carboxyvinyl)-D-glucosamine. Phosphoenolpyruvate + UDP-N-acetyl-alpha-D-glucosamine <=> UDP-N-acetyl-3-(1-carboxyvinyl)-D-glucosamine + Orthophosphate (R00660, EC 2.5.1.7). Catalysed by UDP-N-acetylglucosamine 1-carboxyvinyltransferase: F543_6490.
- UDP-N-acetyl-3-(1-carboxyvinyl)-D-glucosamine => UDP-N-acetylmuramate. UDP-N-acetylmuramate + NAD+ <=> UDP-N-acetyl-3-(1-carboxyvinyl)-D-glucosamine + NADH + H+ (R03191, EC 1.3.1.98). Catalysed by UDP-N-acetylmuramate dehydrogenase: F543_21280.
- UDP-N-acetylmuramate => UDP-N-acetylmuramoyl-L-alanine. ATP + UDP-N-acetylmuramate + L-Alanine <=> ADP + Orthophosphate + UDP-N-acetylmuramoyl-L-alanine (R03193, EC 6.3.2.8). Catalysed by UDP-N-acetylmuramate--alanine ligase: F543_18190.
- UDP-N-acetylmuramoyl-L-alanine => UDP-N-acetylmuramoyl-L-alanyl-D-glutamate. ATP + UDP-N-acetylmuramoyl-L-alanine + D-Glutamate <=> ADP + Orthophosphate + UDP-N-acetylmuramoyl-L-alanyl-D-glutamate (R02783, EC 6.3.2.9). Catalysed by UDP-N-acetylmuramoylalanine--D-glutamate ligase: F543_18220.
- UDP-N-acetylmuramoyl-L-alanyl-gamma-D-glutamyl-L-lysine + D-Alanyl-D-alanine => UDPMurNAc(oyl-L-Ala-D-gamma-Glu-L-Lys-D-Ala-D-Ala). ATP + UDP-N-acetylmuramoyl-L-alanyl-gamma-D-glutamyl-L-lysine + D-Alanyl-D-alanine <=> ADP + Orthophosphate + UDPMurNAc(oyl-L-Ala-D-gamma-Glu-L-Lys-D-Ala-D-Ala) (R04573, EC 6.3.2.10). Catalysed by UDP-N-acetylmuramoyl-tripeptide--D-alanyl-D-alanine ligase: F543_18270.
- UDPMurNAc(oyl-L-Ala-D-gamma-Glu-L-Lys-D-Ala-D-Ala) + di-trans,poly-cis-Undecaprenyl phosphate => MurAc(oyl-L-Ala-D-gamma-Glu-L-Lys-D-Ala-D-Ala)-diphospho-undecaprenol. UDPMurNAc(oyl-L-Ala-D-gamma-Glu-L-Lys-D-Ala-D-Ala) + di-trans,poly-cis-Undecaprenyl phosphate <=> UMP + MurAc(oyl-L-Ala-D-gamma-Glu-L-Lys-D-Ala-D-Ala)-diphospho-undecaprenol (R05629, EC 2.7.8.13). Catalysed by phospho-N-acetylmuramoyl-pentapeptide-transferase: F543_18260.
- MurAc(oyl-L-Ala-D-gamma-Glu-L-Lys-D-Ala-D-Ala)-diphospho-undecaprenol => Undecaprenyl-diphospho-N-acetylmuramoyl-(N-acetylglucosamine)-L-alanyl-gamma-D-glutamyl-L-lysyl-D-alanyl-D-alanine. MurAc(oyl-L-Ala-D-gamma-Glu-L-Lys-D-Ala-D-Ala)-diphospho-undecaprenol + UDP-N-acetyl-alpha-D-glucosamine <=> Undecaprenyl-diphospho-N-acetylmuramoyl-(N-acetylglucosamine)-L-alanyl-gamma-D-glutamyl-L-lysyl-D-alanyl-D-alanine + UDP (R05662, EC 2.4.1.227). Catalysed by UDP-N-acetylglucosamine--N-acetylmuramyl-(pentapeptide) pyrophosphoryl-undecaprenol N-acetylglucosamine transferase: F543_18200.
- UDP-N-acetylmuramoyl-L-alanyl-D-glutamate => UDP-N-acetylmuramoyl-L-alanyl-gamma-D-glutamyl-meso-2,6-diaminopimelate. ATP + UDP-N-acetylmuramoyl-L-alanyl-D-glutamate + meso-2,6-Diaminoheptanedioate <=> ADP + Orthophosphate + UDP-N-acetylmuramoyl-L-alanyl-gamma-D-glutamyl-meso-2,6-diaminopimelate (R02788, EC 6.3.2.13). Catalysed by UDP-N-acetylmuramoyl-L-alanyl-D-glutamate--2,6-diaminopimelate ligase: F543_18280.
- UDP-N-acetylmuramoyl-L-alanyl-gamma-D-glutamyl-meso-2,6-diaminopimelate + D-Alanyl-D-alanine => UDP-N-acetylmuramoyl-L-alanyl-D-glutamyl-6-carboxy-L-lysyl-D-alanyl-D-alanine. ATP + UDP-N-acetylmuramoyl-L-alanyl-gamma-D-glutamyl-meso-2,6-diaminopimelate + D-Alanyl-D-alanine <=> ADP + Orthophosphate + UDP-N-acetylmuramoyl-L-alanyl-D-glutamyl-6-carboxy-L-lysyl-D-alanyl-D-alanine (R04617, EC 6.3.2.10). Catalysed by UDP-N-acetylmuramoyl-tripeptide--D-alanyl-D-alanine ligase: F543_18270.
- UDP-N-acetylmuramoyl-L-alanyl-D-glutamyl-6-carboxy-L-lysyl-D-alanyl-D-alanine + di-trans,poly-cis-Undecaprenyl phosphate => Undecaprenyl-diphospho-N-acetylmuramoyl-L-alanyl-D-glutamyl-meso-2,6-diaminopimeloyl-D-alanyl-D-alanine. UDP-N-acetylmuramoyl-L-alanyl-D-glutamyl-6-carboxy-L-lysyl-D-alanyl-D-alanine + di-trans,poly-cis-Undecaprenyl phosphate <=> UMP + Undecaprenyl-diphospho-N-acetylmuramoyl-L-alanyl-D-glutamyl-meso-2,6-diaminopimeloyl-D-alanyl-D-alanine (R05630, EC 2.7.8.13). Catalysed by phospho-N-acetylmuramoyl-pentapeptide-transferase: F543_18260.
- Undecaprenyl-diphospho-N-acetylmuramoyl-L-alanyl-D-glutamyl-meso-2,6-diaminopimeloyl-D-alanyl-D-alanine => Undecaprenyl-diphospho-N-acetylmuramoyl-(N-acetylglucosamine)-L-alanyl-D-glutamyl-meso-2,6-diaminopimeloyl-D-alanyl-D-alanine. Undecaprenyl-diphospho-N-acetylmuramoyl-L-alanyl-D-glutamyl-meso-2,6-diaminopimeloyl-D-alanyl-D-alanine + UDP-N-acetyl-alpha-D-glucosamine <=> Undecaprenyl-diphospho-N-acetylmuramoyl-(N-acetylglucosamine)-L-alanyl-D-glutamyl-meso-2,6-diaminopimeloyl-D-alanyl-D-alanine + UDP (R05032, EC 2.4.1.227). Catalysed by UDP-N-acetylglucosamine--N-acetylmuramyl-(pentapeptide) pyrophosphoryl-undecaprenol N-acetylglucosamine transferase: F543_18200.
- UDP-N-acetyl-3-(1-carboxyvinyl)-D-glucosamine => UDP-N-acetylmuramate. UDP-N-acetylmuramate + NADP+ <=> UDP-N-acetyl-3-(1-carboxyvinyl)-D-glucosamine + NADPH + H+ (R03192, EC 1.3.1.98). Catalysed by UDP-N-acetylmuramate dehydrogenase: F543_21280.
- D-Alanine <=> D-Alanyl-D-alanine. ATP + 2 D-Alanine <=> ADP + Orthophosphate + D-Alanyl-D-alanine (R01150, EC 6.3.2.4). Catalysed by D-alanine-D-alanine ligase: F543_18180.
- trans,trans-Farnesyl diphosphate => di-trans,poly-cis-Undecaprenyl diphosphate. trans,trans-Farnesyl diphosphate + 8 Isopentenyl diphosphate <=> di-trans,poly-cis-Undecaprenyl diphosphate + 8 Diphosphate (R06447, EC 2.5.1.31). Catalysed by undecaprenyl diphosphate synthase: F543_8670.

Other genes on the map
- F543_13750: Monofunctional biosynthetic peptidoglycan transglycosylase [K03814; EC 2.4.99.28]
- F543_5170: Penicillin-binding protein 1A [K05366; EC 2.4.99.28, 3.4.16.4]
- F543_1410: Penicillin-binding protein 1B [K05365; EC 2.4.99.28, 3.4.16.4]
- F543_18210: FtsW protein [K03588; EC 2.4.99.28]
- F543_50: Rod shape-determining protein RodA [K05837; EC 2.4.99.28]
- F543_40: Penicillin-binding protein 2 [K05515; EC 3.4.16.4]
- F543_18290: Penicillin-binding protein 3 [K03587; EC 3.4.16.4]
- F543_70: D-alanyl-D-alanine carboxypeptidase dacA [K07258; EC 3.4.16.4]

Name of this pathway: Peptidoglycan biosynthesis - Bibersteinia trehalosi USDA-ARS-USMARC-189
KEGG pathway btrh00550
Class: Metabolism > Glycan biosynthesis and metabolism

Peptidoglycan is a macromolecule made of long aminosugar strands cross-linked by short peptides. It forms the cell wall in bacteria surrounding the cytoplasmic membrane. The glycan strands are typically comprised of repeating N-acetylglucosamine (GlcNAc) and N-acetylmuramic acid (MurNAc) disaccharides. Each MurNAc is linked to a peptide of three to five amino acid residues. Disaccharide subunits are first assembled on the cytoplasmic side of the bacterial membrane on a polyisoprenoid anchor (lipid I and II). Polymerization of disaccharide subunits by transglycosylases and cross-linking of glycan strands by transpeptidases occur on the other side of the membrane. Bacterial cell wall biosynthesis inhibitors form a major class of antibiotics.
